# Chromatin organisation > post-translational histone modification > histone deacetylation > HD1 histone deacetylase family

Organism: Avicennia marina
Source: MapMan bin assignment (PLAZA 5.0)

Chromatin organisation > post-translational histone modification > histone deacetylation > HD1 histone deacetylase family > class-I histone deacetylase activities (24):
MSTRG.11973 MSTRG.12361 MSTRG.1255 MSTRG.1300 MSTRG.13390 MSTRG.13850 MSTRG.17683 MSTRG.1855 MSTRG.22293 MSTRG.23231 MSTRG.23469 MSTRG.23972 MSTRG.2469 MSTRG.2470 MSTRG.24888 MSTRG.25062 MSTRG.25144 MSTRG.25195 MSTRG.3203 MSTRG.370 MSTRG.4356 MSTRG.7851 MSTRG.8149 MSTRG.9689

Chromatin organisation > post-translational histone modification > histone deacetylation > HD1 histone deacetylase family > class-II histone deacetylase (4):
MSTRG.17683 MSTRG.22987 MSTRG.2643 MSTRG.9271

Chromatin organisation > post-translational histone modification > histone deacetylation > HD1 histone deacetylase family > class-III histone deacetylase (1):
- MSTRG.11661

Identifier: 12.3.2.1
Parent bin: Chromatin organisation > post-translational histone modification > histone deacetylation
Child terms with annotated genes: Chromatin organisation > post-translational histone modification > histone deacetylation > HD1 histone deacetylase family > class-I histone deacetylase activities (24); Chromatin organisation > post-translational histone modification > histone deacetylation > HD1 histone deacetylase family > class-II histone deacetylase (4); Chromatin organisation > post-translational histone modification > histone deacetylation > HD1 histone deacetylase family > class-III histone deacetylase (1)
